Organism: Paragemmobacter straminiformis. Proteins placed by automatic annotation (unreviewed entries).

Sub-pathway: L-homocysteine from S-adenosyl-L-homocysteine
Step 1 of 1: adenosylhomocysteinase (EC 3.13.2.1). Genes: ahcY (H7F16_10895, A0A842I7F7)
  S-adenosyl-L-homocysteine + H2O = L-homocysteine + adenosine [RHEA:21708]

Pathway: L-homocysteine biosynthesis (amino-acid biosynthesis) in Paragemmobacter straminiformis.
